Organism: Beauveria brongniartii RCEF 3172. Proteins placed by automatic annotation (unreviewed entries).

Sub-pathway: L-cysteine from L-homocysteine and L-serine
Step 1 of 2: cystathionine beta-synthase (EC 4.2.1.22). Genes: BBO_03275 (A0A162LXV1)
  L-homocysteine + L-serine = L,L-cystathionine + H2O [RHEA:10112]

Pathway: L-cysteine biosynthesis (amino-acid biosynthesis) in Beauveria brongniartii RCEF 3172.
